Organism: Rhodospirillum rubrum ATCC 11170, genome GCF_000013085.1 (Alphaproteobacteria); 8 of 9 orthologous groups of one pathway present.

- SecA, Preprotein translocase subunit SecA (COG0653): RRU_RS01235 (WP_011387988.1, 896 aa)
- SecB, Preprotein translocase subunit SecB (COG1952): RRU_RS18645 (WP_011391357.1, 160 aa)
- SecE, Preprotein translocase subunit SecE (COG0690): RRU_RS13945 (WP_011390511.1, 65 aa)
- SecG, Protein translocase subunit SecG (COG1314): RRU_RS09795 (WP_011389641.1, 146 aa)
- SecY, Preprotein translocase subunit SecY (COG0201): RRU_RS13780 (WP_011390418.1, 447 aa)
- Srp, Signal recognition particle GTPase Srp/Ffh (COG0541): RRU_RS06200 (WP_011388939.1, 504 aa)
- FtsY, Signal recognition particle GTPase FtsY (COG0552): RRU_RS06185 (WP_011388936.1, 506 aa)
- YidC, Membrane protein insertase Oxa1/YidC/SpoIIIJ (COG0706): RRU_RS17270 (WP_011391086.1, 595 aa)
Not found in this genome: Oxa1 (COG1422)

Pathway or system: Sec pathway.
